S-adenosyl-L-methionine biosynthesis in Vreelandella zhuhanensis

Class: Amino-acid biosynthesis. Proteins placed by automatic annotation (unreviewed entries).

Sub-pathway: S-adenosyl-L-methionine from L-methionine
Step 1 of 1: methionine adenosyltransferase (EC 2.5.1.6). Genes: metK (GPM19_14805, A0A7X3H331)
  L-methionine + ATP + H2O = S-adenosyl-L-methionine + phosphate + diphosphate [RHEA:21080]

Not placed at a step:
Other members. Genes: GPM19_14025 (A0A7X3H2U5)
